Organism: Pelobacter propionicus DSM 2379. Proteins placed by automatic annotation (unreviewed entries).

Other members. Genes: Ppro_1353 (A1ANQ2), Ppro_1357 (A1ANQ6), Ppro_3463 (A1AUN5), Ppro_3491 (A1AUR3)

Pathway: Fe-Mo cofactor biosynthesis (cofactor biosynthesis) in Pelobacter propionicus DSM 2379.
